Galactose metabolism in Aurantiacibacter gangjinensis

Class: Carbohydrate metabolism. Proteins placed by automatic annotation (unreviewed entries).

Member: UDP-glucose 4-epimerase (EC 5.1.3.2). Genes: AAW01_13130 (A0A0G9MKG0)
  UDP-alpha-D-glucose = UDP-alpha-D-galactose [RHEA:22168]
